Organism: Raphanus sativus
Source: PlantRegMap
Method: promoter motif matches that lie in conserved elements or pass the FunTFBS conservation filter

Targets with a functional binding site (FunTFBS) (36):
Rsa1.0_00275.1_g00022.1, Rsa1.0_01778.1_g00009.1, Rsa1.0_00197.1_g00017.1, Rsa1.0_01086.1_g00004.1, Rsa1.0_00053.1_g00042.1, Rsa1.0_00132.1_g00003.1, Rsa1.0_02952.1_g00005.1, Rsa1.0_00112.1_g00020.1, Rsa1.0_00066.1_g00003.1, Rsa1.0_00235.1_g00014.1, Rsa1.0_00635.1_g00004.1, Rsa1.0_00585.1_g00003.1, Rsa1.0_01648.1_g00009.1, Rsa1.0_01047.1_g00002.1, Rsa1.0_03259.1_g00003.1, Rsa1.0_00711.1_g00014.1, Rsa1.0_05951.1_g00004.1, Rsa1.0_01513.1_g00007.1, Rsa1.0_00118.1_g00003.1, Rsa1.0_00053.1_g00041.1, Rsa1.0_04390.1_g00001.1, Rsa1.0_05951.1_g00005.1, Rsa1.0_01974.1_g00002.1, Rsa1.0_01514.1_g00002.1, Rsa1.0_03081.1_g00001.1,
Rsa1.0_01749.1_g00001.1, Rsa1.0_00341.1_g00033.1, Rsa1.0_00150.1_g00015.1, Rsa1.0_00325.1_g00009.1, Rsa1.0_00635.1_g00003.1, Rsa1.0_00780.1_g00010.1, Rsa1.0_00001.1_g00057.1, Rsa1.0_06340.1_g00002.1, Rsa1.0_00006.1_g00052.1, Rsa1.0_03872.1_g00003.1, Rsa1.0_02047.1_g00003.1

Targets with a motif in a conserved element (201):
Rsa1.0_01693.1_g00004.1, Rsa1.0_02612.1_g00003.1, Rsa1.0_05235.1_g00003.1, Rsa1.0_01729.1_g00007.1, Rsa1.0_01081.1_g00002.1, Rsa1.0_01204.1_g00009.1, Rsa1.0_01625.1_g00010.1, Rsa1.0_00492.1_g00006.1, Rsa1.0_04846.1_g00004.1, Rsa1.0_00184.1_g00013.1, Rsa1.0_00545.1_g00010.1, Rsa1.0_00015.1_g00083.1, Rsa1.0_03347.1_g00002.1, Rsa1.0_02562.1_g00002.1, Rsa1.0_00529.1_g00011.1, Rsa1.0_00211.1_g00008.1, Rsa1.0_00092.1_g00080.1, Rsa1.0_00630.1_g00020.1, Rsa1.0_01034.1_g00011.1, Rsa1.0_00280.1_g00018.1, Rsa1.0_03009.1_g00002.1, Rsa1.0_05545.1_g00004.1, Rsa1.0_02492.1_g00004.1, Rsa1.0_00571.1_g00002.1, Rsa1.0_02030.1_g00004.1,
Rsa1.0_00622.1_g00004.1, Rsa1.0_02377.1_g00006.1, Rsa1.0_00017.1_g00053.1, Rsa1.0_01172.1_g00002.1, Rsa1.0_03828.1_g00001.1, Rsa1.0_00761.1_g00009.1, Rsa1.0_00010.1_g00006.1, Rsa1.0_00608.1_g00013.1, Rsa1.0_04282.1_g00002.1, Rsa1.0_01629.1_g00007.1, Rsa1.0_00642.1_g00017.1, Rsa1.0_01979.1_g00006.1, Rsa1.0_00810.1_g00010.1, Rsa1.0_03303.1_g00003.1, Rsa1.0_02254.1_g00007.1, Rsa1.0_02993.1_g00003.1, Rsa1.0_00116.1_g00002.1, Rsa1.0_00453.1_g00018.1, Rsa1.0_04515.1_g00001.1, Rsa1.0_04846.1_g00003.1, Rsa1.0_00663.1_g00010.1, Rsa1.0_06156.1_g00003.1, Rsa1.0_00420.1_g00011.1, Rsa1.0_02349.1_g00006.1, Rsa1.0_00273.1_g00023.1,
Rsa1.0_00453.1_g00019.1, Rsa1.0_02030.1_g00009.1, Rsa1.0_03378.1_g00004.1, Rsa1.0_00938.1_g00007.1, Rsa1.0_00655.1_g00008.1, Rsa1.0_01081.1_g00003.1, Rsa1.0_00782.1_g00007.1, Rsa1.0_00233.1_g00001.1, Rsa1.0_00841.1_g00010.1, Rsa1.0_01124.1_g00004.1, Rsa1.0_01626.1_g00007.1, Rsa1.0_00997.1_g00007.1, Rsa1.0_01602.1_g00011.1, Rsa1.0_04652.1_g00004.1, Rsa1.0_00239.1_g00014.1, Rsa1.0_02797.1_g00001.1, Rsa1.0_05282.1_g00003.1, Rsa1.0_00545.1_g00009.1, Rsa1.0_00083.1_g00006.1, Rsa1.0_02991.1_g00008.1, Rsa1.0_04745.1_g00004.1, Rsa1.0_05653.1_g00003.1, Rsa1.0_01603.1_g00003.1, Rsa1.0_00788.1_g00012.1, Rsa1.0_03477.1_g00002.1,
Rsa1.0_00156.1_g00020.1, Rsa1.0_03790.1_g00002.1, Rsa1.0_06054.1_g00003.1, Rsa1.0_00502.1_g00012.1, Rsa1.0_00077.1_g00007.1, Rsa1.0_00939.1_g00007.1, Rsa1.0_03945.1_g00001.1, Rsa1.0_00533.1_g00008.1, Rsa1.0_00140.1_g00007.1, Rsa1.0_02707.1_g00008.1, Rsa1.0_00593.1_g00018.1, Rsa1.0_01624.1_g00001.1, Rsa1.0_01470.1_g00003.1, Rsa1.0_06319.1_g00001.1, Rsa1.0_00030.1_g00003.1, Rsa1.0_00878.1_g00025.1, Rsa1.0_00678.1_g00005.1, Rsa1.0_00181.1_g00009.1, Rsa1.0_01961.1_g00001.1, Rsa1.0_00407.1_g00020.1, Rsa1.0_00040.1_g00046.1, Rsa1.0_00018.1_g00039.1, Rsa1.0_01064.1_g00011.1, Rsa1.0_00012.1_g00030.1, Rsa1.0_02070.1_g00003.1,
Rsa1.0_05995.1_g00001.1, Rsa1.0_00555.1_g00011.1, Rsa1.0_04313.1_g00003.1, Rsa1.0_02364.1_g00004.1, Rsa1.0_03727.1_g00001.1, Rsa1.0_00132.1_g00011.1, Rsa1.0_01369.1_g00002.1, Rsa1.0_00635.1_g00009.1, Rsa1.0_00782.1_g00006.1, Rsa1.0_00790.1_g00006.1, Rsa1.0_02680.1_g00003.1, Rsa1.0_01363.1_g00001.1, Rsa1.0_04489.1_g00002.1, Rsa1.0_04010.1_g00001.1, Rsa1.0_04835.1_g00001.1, Rsa1.0_00240.1_g00026.1, Rsa1.0_03944.1_g00003.1, Rsa1.0_00486.1_g00004.1, Rsa1.0_01640.1_g00007.1, Rsa1.0_00118.1_g00020.1, Rsa1.0_02810.1_g00002.1, Rsa1.0_00363.1_g00002.1, Rsa1.0_01640.1_g00006.1, Rsa1.0_00553.1_g00012.1, Rsa1.0_00108.1_g00001.1,
Rsa1.0_00685.1_g00011.1, Rsa1.0_00273.1_g00024.1, Rsa1.0_01781.1_g00006.1, Rsa1.0_00741.1_g00003.1, Rsa1.0_00791.1_g00001.1, Rsa1.0_00202.1_g00004.1, Rsa1.0_01401.1_g00009.1, Rsa1.0_02991.1_g00009.1, Rsa1.0_00255.1_g00018.1, Rsa1.0_00055.1_g00037.1, Rsa1.0_00139.1_g00046.1, Rsa1.0_06109.1_g00001.1, Rsa1.0_03698.1_g00003.1, Rsa1.0_00730.1_g00006.1, Rsa1.0_00332.1_g00002.1, Rsa1.0_02557.1_g00001.1, Rsa1.0_02188.1_g00001.1, Rsa1.0_00398.1_g00008.1, Rsa1.0_05272.1_g00001.1, Rsa1.0_00045.1_g00059.1, Rsa1.0_01446.1_g00005.1, Rsa1.0_01462.1_g00006.1, Rsa1.0_00556.1_g00024.1, Rsa1.0_00016.1_g00062.1, Rsa1.0_06720.1_g00002.1,
Rsa1.0_00454.1_g00014.1, Rsa1.0_02466.1_g00007.1, Rsa1.0_00140.1_g00005.1, Rsa1.0_00233.1_g00002.1, Rsa1.0_03713.1_g00004.1, Rsa1.0_00029.1_g00003.1, Rsa1.0_05586.1_g00003.1, Rsa1.0_00363.1_g00003.1, Rsa1.0_00582.1_g00016.1, Rsa1.0_00169.1_g00011.1, Rsa1.0_00078.1_g00001.1, Rsa1.0_01458.1_g00012.1, Rsa1.0_00707.1_g00024.1, Rsa1.0_01951.1_g00005.1, Rsa1.0_00472.1_g00032.1, Rsa1.0_01010.1_g00011.1, Rsa1.0_01076.1_g00009.1, Rsa1.0_01215.1_g00006.1, Rsa1.0_01447.1_g00005.1, Rsa1.0_02112.1_g00003.1, Rsa1.0_00632.1_g00005.1, Rsa1.0_02931.1_g00003.1, Rsa1.0_01138.1_g00006.1, Rsa1.0_00628.1_g00008.1, Rsa1.0_00347.1_g00017.1,
Rsa1.0_00977.1_g00013.1, Rsa1.0_01073.1_g00008.1, Rsa1.0_00223.1_g00012.1, Rsa1.0_00566.1_g00003.1, Rsa1.0_01320.1_g00003.1, Rsa1.0_00553.1_g00013.1, Rsa1.0_04848.1_g00004.1, Rsa1.0_00013.1_g00013.1, Rsa1.0_00482.1_g00012.1, Rsa1.0_03378.1_g00005.1, Rsa1.0_00802.1_g00007.1, Rsa1.0_00642.1_g00018.1, Rsa1.0_00188.1_g00004.1, Rsa1.0_00707.1_g00003.1, Rsa1.0_01355.1_g00014.1, Rsa1.0_03577.1_g00006.1, Rsa1.0_06922.1_g00001.1, Rsa1.0_00497.1_g00018.1, Rsa1.0_01348.1_g00006.1, Rsa1.0_05282.1_g00002.1, Rsa1.0_01979.1_g00007.1, Rsa1.0_01462.1_g00007.1, Rsa1.0_00272.1_g00014.1, Rsa1.0_00015.1_g00084.1, Rsa1.0_01612.1_g00010.1,
Rsa1.0_00040.1_g00045.1

Regulon: Rsa1.0_00784.1_g00009.1 targets
